Organism: Zea mays
Source: MapMan bin assignment (MapMan store resource 537)

Genes assigned to this bin (1):
- LOC100282000 (30S ribosomal protein S31, chloroplastic-like)

MapMan bin: Protein biosynthesis > organelle machinery > plastidial ribosome biogenesis > small ribosomal subunit proteome > component bTHXc
Identifier: 17.6.2.3.24
Parent bin: Protein biosynthesis > organelle machinery > plastidial ribosome biogenesis > small ribosomal subunit proteome
